UDP-alpha-D-glucuronate biosynthesis in Rhodococcus equi 103S

Class: Nucleotide-sugar biosynthesis. Proteins placed by automatic annotation (unreviewed entries).

Sub-pathway: UDP-alpha-D-glucuronate from UDP-alpha-D-glucose
Step 1 of 1: UDP-glucose 6-dehydrogenase (EC 1.1.1.22). Genes: REQ_25580 (A0A3S5Y7R2), REQ_40650 (A0A3S5YBV5)
  UDP-alpha-D-glucose + 2 NAD(+) + H2O = UDP-alpha-D-glucuronate + 2 NADH + 3 H(+) [RHEA:23596]
